Pathway: Drug metabolism - other enzymes - Pseudomonas danubii JDS02PS016
KEGG pathway pdan00983
Organism: Pseudomonas danubii JDS02PS016
Projected from a reference pathway through KEGG orthologs, so not all of it need apply to this organism.
Only part of this genome's gene assignments is listed here.
Class: Metabolism > Xenobiotics biodegradation and metabolism

Reactions:
  5-Fluorodeoxyuridine triphosphate => 5-Fluorodeoxyuridine monophosphate. 5-Fluorodeoxyuridine triphosphate + H2O <=> 5-Fluorodeoxyuridine monophosphate + Diphosphate (R11896, EC 3.6.1.23). Catalysed by dUTP diphosphatase: dut (PFZ56_04745).
  6-Thioxanthine 5'-monophosphate => 6-Thioguanosine monophosphate. 6-Thioxanthine 5'-monophosphate + ATP + L-Glutamine + H2O <=> 6-Thioguanosine monophosphate + AMP + Diphosphate + L-Glutamate (R08244, EC 6.3.5.2). Catalysed by GMP synthase (glutamine-hydrolysing): guaA (PFZ56_29405).
  Hepatotoxins => R-S-Glutathione. Hepatotoxins + Glutathione <=> R-S-Glutathione (R11905, EC 2.5.1.18). Catalysed by glutathione S-transferase: gstA (PFZ56_28150).
  Isoniazid (JP19/USP/INN) => Isonicotinoyl radical. Isoniazid + Hydrogen peroxide <=> Isonicotinoyl radical + Diimine + 2 H2O (R11906, EC 1.11.1.21). Catalysed by catalase-peroxidase: katG (PFZ56_19085).
